Organism: Chiayiivirga flava. Proteins placed by automatic annotation (unreviewed entries).

Sub-pathway: precorrin-2 from uroporphyrinogen III
Step 1 of 1: uroporphyrinogen-III C-methyltransferase (EC 2.1.1.107); sirohydrochlorin ferrochelatase (EC 4.99.1.4); precorrin-2 dehydrogenase (EC 1.3.1.76). Genes: cysG (HNQ52_002298, A0A7W8G1D6)
  uroporphyrinogen III + 2 S-adenosyl-L-methionine = precorrin-2 + 2 S-adenosyl-L-homocysteine + H(+) [RHEA:32459]
  siroheme + 2 H(+) = sirohydrochlorin + Fe(2+) [RHEA:24360]
  precorrin-2 + NAD(+) = sirohydrochlorin + NADH + 2 H(+) [RHEA:15613]

Pathway: siroheme biosynthesis (porphyrin-containing compound metabolism) in Chiayiivirga flava.
